Exopolysaccharide biosynthesis - Desulfovibrio falkowii
KEGG pathway dfk00543
Organism: Desulfovibrio falkowii (Prokaryotes > Bacteria > Thermodesulfobacteriota > Desulfovibrio)
Projected from a reference pathway through KEGG orthologs, so not all of it need apply to this organism.
Only part of this genome's gene assignments is listed here.
Class: Metabolism > Glycan biosynthesis and metabolism

## Genes
  epsC (ACF3NB_10105): serine O-acetyltransferase [K00640; EC 2.3.1.30]
